Organism: Marchantia polymorpha
Source: MapMan bin assignment (PLAZA 5.0)

Genes assigned to this bin (2):
- Mapoly0130s0010
- Mapoly0036s0130

MapMan bin: Solute transport > channels > CorA family > metal cation transporter (CorA)
Identifier: 24.3.3.2
Parent bin: Solute transport > channels > CorA family
